Thiamine diphosphate biosynthesis in Phytoactinopolyspora halophila

Class: Cofactor biosynthesis. Proteins placed by automatic annotation (unreviewed entries).

Sub-pathway: 4-amino-2-methyl-5-diphosphomethylpyrimidine from 5-amino-1-(5-phospho-D-ribosyl)imidazole
Step 2 of 3: hydroxymethylpyrimidine kinase (EC 2.7.1.49); phosphooxymethylpyrimidine kinase (EC 2.7.4.7). Genes: thiD (DPM12_21210, A0A329QAS2)
  4-amino-5-hydroxymethyl-2-methylpyrimidine + ATP = 4-amino-2-methyl-5-(phosphooxymethyl)pyrimidine + ADP + H(+) [RHEA:23096]
  4-amino-2-methyl-5-(phosphooxymethyl)pyrimidine + ATP = 4-amino-2-methyl-5-(diphosphooxymethyl)pyrimidine + ADP [RHEA:19893]

Sub-pathway: 4-methyl-5-(2-phosphoethyl)-thiazole from 5-(2-hydroxyethyl)-4-methylthiazole
Step 1 of 1: hydroxyethylthiazole kinase (EC 2.7.1.50). Genes: thiM (DPM12_21220, A0A329QB26)
  5-(2-hydroxyethyl)-4-methylthiazole + ATP = 4-methyl-5-(2-phosphooxyethyl)-thiazole + ADP + H(+) [RHEA:24212]

Sub-pathway: thiamine phosphate from 4-amino-2-methyl-5-diphosphomethylpyrimidine and 4-methyl-5-(2-phosphoethyl)-thiazole
Step 1 of 1: thiamine phosphate synthase (EC 2.5.1.3). Genes: thiE (DPM12_21215, A0A329QE15), thiE (DPM12_03540, A0A329R340)
  2-(2-carboxy-4-methylthiazol-5-yl)ethyl phosphate + 4-amino-2-methyl-5-(diphosphooxymethyl)pyrimidine + 2 H(+) = thiamine phosphate + CO2 + diphosphate [RHEA:47848]
  4-methyl-5-(2-phosphooxyethyl)-thiazole + 4-amino-2-methyl-5-(diphosphooxymethyl)pyrimidine + H(+) = thiamine phosphate + diphosphate [RHEA:22328]
  2-[(2R,5Z)-2-carboxy-4-methylthiazol-5(2H)-ylidene]ethyl phosphate + 4-amino-2-methyl-5-(diphosphooxymethyl)pyrimidine + 2 H(+) = thiamine phosphate + CO2 + diphosphate [RHEA:47844]

Sub-pathway: thiamine diphosphate from thiamine phosphate
Step 1 of 1: thiamine-phosphate kinase (EC 2.7.4.16). Genes: thiL (DPM12_18920, A0A329QF64)
  thiamine phosphate + ATP = thiamine diphosphate + ADP [RHEA:15913]

Not placed at a step:
Member: glycine oxidase (EC 1.4.3.19). Genes: thiO (DPM12_03545, A0A329R0P5)
  glycine + O2 + H2O = glyoxylate + H2O2 + NH4(+) [RHEA:11532]
Member: tRNA uracil 4-sulfurtransferase (EC 2.8.1.4). Genes: thiI (DPM12_09055, A0A329QSL6)
  [ThiI sulfur-carrier protein]-S-sulfanyl-L-cysteine + a uridine in tRNA + 2 reduced [2Fe-2S]-[ferredoxin] + ATP + H(+) = [ThiI sulfur-carrier protein]-L-cysteine + a 4-thiouridine in tRNA + 2 oxidized [2Fe-2S]-[ferredoxin] + AMP + diphosphate [RHEA:24176]
  [ThiS sulfur-carrier protein]-C-terminal Gly-Gly-AMP + S-sulfanyl-L-cysteinyl-[cysteine desulfurase] + AH2 = [ThiS sulfur-carrier protein]-C-terminal-Gly-aminoethanethioate + L-cysteinyl-[cysteine desulfurase] + A + AMP + 2 H(+) [RHEA:43340]
Member: phosphomethylpyrimidine synthase (EC 4.1.99.17). Genes: thiC (DPM12_19035, A0A329QD02)
  5-amino-1-(5-phospho-beta-D-ribosyl)imidazole + S-adenosyl-L-methionine = 4-amino-2-methyl-5-(phosphooxymethyl)pyrimidine + CO + 5'-deoxyadenosine + formate + L-methionine + 3 H(+) [RHEA:24840]
Member: thiazole synthase (EC 2.8.1.10). Genes: thiG (DPM12_03555, A0A329R022)
  [ThiS sulfur-carrier protein]-C-terminal-Gly-aminoethanethioate + 2-iminoacetate + 1-deoxy-D-xylulose 5-phosphate = [ThiS sulfur-carrier protein]-C-terminal Gly-Gly + 2-[(2R,5Z)-2-carboxy-4-methylthiazol-5(2H)-ylidene]ethyl phosphate + 2 H2O + H(+) [RHEA:26297]
